A KEGG organism pathway
Organism: Agromyces protaetiae (Prokaryotes > Bacteria > Actinomycetota > Agromyces)
Derived from the reference map by orthology, which does not show that the pathway is active here.
Only part of this genome's gene assignments is listed here.

## Genes
  ET445_07975: RNA degradosome polyphosphate kinase [K00937; EC 2.7.4.1]
  ET445_14475: polyribonucleotide nucleotidyltransferase [K00962; EC 2.7.7.8]
  ET445_04010: CCA tRNA nucleotidyltransferase [K00970; EC 2.7.7.19]
  ET445_09075: phosphopyruvate hydratase [K01689; EC 4.2.1.11]
  ET445_05785: ATP-dependent DNA helicase RecQ [K03654; EC 5.6.2.4]
  recQ (ET445_06460): DNA helicase RecQ [K03654; EC 5.6.2.4]
  dnaK (ET445_04595): molecular chaperone DnaK [K04043]
  ET445_00690: DEAD/DEAH box helicase [K05592; EC 5.6.2.7]
  ET445_12145: Rne/Rng family ribonuclease [K08300; EC 3.1.26.12]

Name of this pathway: RNA degradation - Agromyces protaetiae
KEGG pathway agf03018
Class: Genetic Information Processing > Folding, sorting and degradation

The correct processing, quality control and turnover of cellular RNA molecules are critical to many aspects in the expression of genetic information. In eukaryotes, two major pathways of mRNA decay exist and both pathways are initiated by poly(A) shortening of the mRNA. In the 5' to 3' pathway, this is followed by decapping which then permits the 5' to 3' exonucleolytic degradation of transcripts. In the 3' to 5' pathway, the exosome, a large multisubunit complex, plays a key role. The exosome exists in archaeal cells, too. In bacteria, endoribonuclease E, a key enzyme involved in RNA decay and processing, organizes a protein complex called degradosome. RNase E or R interacts with the phosphate-dependent exoribonuclease polynucleotide phosphorylase, DEAD-box helicases, and additional factors in the RNA-degrading complex.
